Phenylalanine metabolism - Pseudomonas promysalinigenes
KEGG pathway pprg00360
Organism: Pseudomonas promysalinigenes (Prokaryotes > Bacteria > other Gammaproteobacteria > Pseudomonas)
Projected from a reference pathway through KEGG orthologs, so not all of it need apply to this organism.
Only part of this genome's gene assignments is listed here.
Class: Metabolism > Amino acid metabolism

Reactions:
- 5-Carboxy-2-pentenoyl-CoA => (3S)-3-Hydroxyadipyl-CoA. 5-Carboxy-2-pentenoyl-CoA + H2O <=> (3S)-3-Hydroxyadipyl-CoA (R06942, EC 4.2.1.17). Catalysed by enoyl-CoA hydratase: HU725_014825.
- Phenylpyruvate <=> L-Phenylalanine. L-Phenylalanine + 2-Oxoglutarate <=> Phenylpyruvate + L-Glutamate (R00694, EC 2.6.1.9). Catalysed by histidinol-phosphate aminotransferase: hisC (HU725_018340).
- D-Phenylalanine => Phenylpyruvate. D-Phenylalanine + H2O + Quinone <=> Phenylpyruvate + Ammonia + Hydroquinone (R01374, EC 1.4.5.1). Catalysed by D-amino-acid dehydrogenase: dadA (HU725_022215).
- Phenylpyruvate => 2-Hydroxyphenylacetate. Phenylpyruvate + Oxygen <=> 2-Hydroxyphenylacetate + CO2 (R01372, EC 1.13.11.27). Catalysed by 4-hydroxyphenylpyruvate dioxygenase: hppD (HU725_010310).
- L-Phenylalanine => 2-Phenylacetamide. L-Phenylalanine + Oxygen <=> 2-Phenylacetamide + CO2 (R00698, EC 1.11.1.21). Catalysed by catalase-peroxidase: katG (HU725_009655).
- L-Phenylalanine => L-Tyrosine. Tetrahydrobiopterin + L-Phenylalanine + Oxygen <=> Dihydrobiopterin + L-Tyrosine + H2O (R01795, EC 1.14.16.1). Catalysed by phenylalanine-4-hydroxylase: phhA (HU725_016395).
